Protein ubiquitination in Motacilla alba

Class: Protein modification. Proteins placed by automatic annotation (unreviewed entries).

Member: small monomeric GTPase (EC 3.6.5.2). Genes: Rab40c (MOTALB_R04701, A0A7K5CDX5)
  GTP + H2O = GDP + phosphate + H(+) [RHEA:19669]
Other members. Genes: Uba6 (MOTALB_R01662, A0A7K5BKB6), Rnf166 (MOTALB_R06624, A0A7K5BKW3), Rnf185 (MOTALB_R11703, A0A7K5BKZ0), Klhl22 (MOTALB_R11718, A0A7K5BL08), Klhl36 (MOTALB_R07306, A0A7K5BLL6), Asb18 (MOTALB_R08523, A0A7K5BLZ4), Fbxo5 (MOTALB_R03294, A0A7K5BM79), Cul4a (MOTALB_R03720, A0A7K5BMM6), Prkn (MOTALB_R04916, A0A7K5BN09), Smurf1 (MOTALB_R11981, A0A7K5BN29), Socs7 (MOTALB_R04350, A0A7K5BN83), Socs4 (MOTALB_R09458, A0A7K5BPB8), Asb8 (MOTALB_R12785, A0A7K5BQ16), Rnf20_0 (MOTALB_R08776, A0A7K5BQ68), Spop (MOTALB_R11485, A0A7K5BQY9), Prpf19 (MOTALB_R04608, A0A7K5BR79), Mylip (MOTALB_R08131, A0A7K5BRM2), Ddb1 (MOTALB_R04610, A0A7K5BS61), Ube4a (MOTALB_R00327, A0A7K5BSJ8), Ubr1 (MOTALB_R02950, A0A7K5BSV2), Siah2 (MOTALB_R08972, A0A7K5BTI8), Kctd21 (MOTALB_R12538, A0A7K5BTP2), Mkrn1 (MOTALB_R03699, A0A7K5BTZ1), Spsb4 (MOTALB_R04983, A0A7K5BU21), Fbxo45 (MOTALB_R00036, A0A7K5BUN0), Tiparp (MOTALB_R10990, A0A7K5BW61), Crbn (MOTALB_R04041, A0A7K5BWQ3), Socs1_0 (MOTALB_R09591, A0A7K5BWW9), Cbll1 (MOTALB_R13397, A0A7K5BX34), Klhl15 (MOTALB_R05335, A0A7K5BX61), Cul1 (MOTALB_R14515, A0A7K5BX66), Cul4b (MOTALB_R13691, A0A7K5BXU6), Wsb1 (MOTALB_R07020, A0A7K5BYP7), Rad18 (MOTALB_R09278, A0A7K5BYR5), Traf6 (MOTALB_R06466, A0A7K5BZ11), Cish (MOTALB_R06119, A0A7K5BZS6), Cul3 (MOTALB_R02736, A0A7K5BZY7), Anapc2 (MOTALB_R12294, A0A7K5C171), Ube4b (MOTALB_R06073, A0A7K5C184), Socs6 (MOTALB_R14346, A0A7K5C196), Anapc16 (MOTALB_R10905, A0A7K5C1H9), Cul5 (MOTALB_R04729, A0A7K5C1J0), Ltn1_0 (MOTALB_R01160, A0A7K5C1K3), Rnf43 (MOTALB_R07864, A0A7K5C1Q4), Rnf2 (MOTALB_R03938, A0A7K5C204), Ltn1_1 (MOTALB_R01161, A0A7K5C256), Itch (MOTALB_R08248, A0A7K5C2C5), Dnah12_0 (MOTALB_R03156, A0A7K5C2G5), Socs3 (MOTALB_R06369, A0A7K5C2U5), Mib1 (MOTALB_R10619, A0A7K5C2Z2), Rnf182_0 (MOTALB_R12671, A0A7K5C395), Spsb1 (MOTALB_R06078, A0A7K5C3B2), Asb1 (MOTALB_R08103, A0A7K5C3R9), Asb5 (MOTALB_R14344, A0A7K5C434), Cul2 (MOTALB_R08522, A0A7K5C477), Asb3 (MOTALB_R00344, A0A7K5C5B7), Rnf114 (MOTALB_R06410, A0A7K5C5E4), Asb4 (MOTALB_R09116, A0A7K5C620), Sh3rf3 (MOTALB_R10703, A0A7K5C6A9), Rnf138 (MOTALB_R09514, A0A7K5C6L8), Hectd1 (MOTALB_R12662, A0A7K5C6Y9), Mib2_0 (MOTALB_R03312, A0A7K5C777), Klhl25 (MOTALB_R01615, A0A7K5C784), Sh3rf1 (MOTALB_R12438, A0A7K5C7G9), Asb6 (MOTALB_R00179, A0A7K5C7V0), Asb7 (MOTALB_R05376, A0A7K5C8D8), Dcaf13 (MOTALB_R12223, A0A7K5C9A9), Rnf152 (MOTALB_R13983, A0A7K5CAB0), March4 (MOTALB_R05235, A0A7K5CAM8), March11 (MOTALB_R08110, A0A7K5CAR2), Dtx3l_0 (MOTALB_R10808, A0A7K5CB04), Fbxo31 (MOTALB_R10657, A0A7K5CBM9), Znrf3 (MOTALB_R05381, A0A7K5CBN8), Asb13 (MOTALB_R01991, A0A7K5CBU7), Nedd4l (MOTALB_R12938, A0A7K5CBY2), Socs5 (MOTALB_R00200, A0A7K5CCA4), Trip12 (MOTALB_R01776, A0A7K5CCQ2), Asb10 (MOTALB_R04775, A0A7K5CCX9), Rnf20_1 (MOTALB_R09903, A0A7K5CCY4), Klhl3 (MOTALB_R05902, A0A7K5CD11), Spsb3 (MOTALB_R04707, A0A7K5CDF1), Siah3 (MOTALB_R00862, A0A7K5CDR9), Dtx2 (MOTALB_R04065, A0A7K5CDY1), Cblb (MOTALB_R01311, A0A7K5CF30), Ubac1 (MOTALB_R03893, A0A7K5CFD2), Hecw1 (MOTALB_R10696, A0A7K5CFD7), Klhl21 (MOTALB_R13702, A0A7K5CH18), Syvn1a (MOTALB_R14853, A0A7K5CHE9), Rnf146 (MOTALB_R12764, A0A7K5CIL2), Nedd4 (MOTALB_R03047, A0A7K5CJ57), Dtx3l_1 (MOTALB_R09779, A0A7K5CJ69), Fbxo32 (MOTALB_R00512, A0A7K5CJE1), Rnf182_1 (MOTALB_R12123, A0A7K5CJM2), Wsb2_0 (MOTALB_R06792, A0A7K5CKG7), Neurl2 (MOTALB_R00564, A0A7K5CKL0), Fbxo43 (MOTALB_R10375, A0A7K5CM89), Fbxo25 (MOTALB_R11099, A0A7K5CMC0), Uhrf1 (MOTALB_R04854, A0A7K5CMN3), Siah1 (MOTALB_R10052, A0A7K5CN13), Asb2 (MOTALB_R10253, A0A7K5CPV8)
